MapMan bin: Chromatin organisation > chromatin structure > DNA wrapping > histone (H3)
Species: Brassica napus
Database: MapMan bin assignment (PLAZA 5.0)
Identifier: 12.1.1.3
Parent bin: Chromatin organisation > chromatin structure > DNA wrapping

Genes assigned to this bin (28):
- C09p67020
- C04p41640
- C02p04390
- A08p34740
- A02p37380
- C06p32490
- C02p33930
- A02p00450
- A02p00770
- C03p05010
- C08p12550
- A04p07740
- A03p04820
- A03p04510
- C02p56440
- A02p20090
- A07p28750
- A01p00950
- C09p10460
- C04p41410
- A09p09000
- C09p67010
- A10p27200
- C09p25210
- A10p27210
- C01p01080
- C03p05560
- A09p19880
